244292.6 (emmamglass/ProbioticsAndWomensHealth): Benzoate degradation
Organism: Mycobacterium nebraskense
24 reactions and 86 genes.
The model file names no subsystems; reactions are grouped by the subsystem or pathway that their identifiers have in BiGG, VMH, KEGG or MetaCyc, so a group may be only a fragment of its pathway.
Gene identifiers with a prefix, such as lch:Lcho_0718, appear to be sequence matches in KEGG and can belong to other species.

reaction | equation | compartment | EC | gene rule | PMID
4-Hydroxy-4-Methyl-2-Oxoglutarate Pyruvate-Lyase (Pyruvate-Forming) | Parapyruvate ⇌ 2 Pyruvate | cytosol | 4.1.3.17 | lch:Lcho_0718 | -
4-Carboxy-4-Hydroxy-2-Oxoadipate Oxaloacetate-Lyase (Pyruvate-Forming) | 4-Carboxy-4-hydroxy-2-oxoadipate ⇌ Oxaloacetate + Pyruvate | cytosol | 4.1.3.17 | lch:Lcho_0718 | -
2,3-dihydroxybenzenesulfonate 2,3-dioxygenase | 3-Sulfocatechol + H2O + O2 → Sulfite + 2-Hydroxymuconate + 2 H+ | cytosol | 1.13.11.2 | svc:STVA_42970 or fam:OYT1_ch0909 or reu:Reut_B5807 or hsn:DV733_07905 | -
4-oxalocrotonate tautomerase | 2-Hydroxymuconate ⇌ 4-Oxalocrotonate | cytosol | 5.3.2.-, 5.3.2.6 | mjl:Mjls_4207 | -
4-Oxalocrotonate carboxy-lyase | 4-Oxalocrotonate + H+ → CO2 + Oxopent-4-enoate | cytosol | 4.1.1.77 | mit:OCO_14790 | -
2-Hydroxymuconate semialdehyde:NAD+ 6-oxidoreductase | H2O + NAD + 2-Hydroxymuconic semialdehyde ⇌ 2-Hydroxymuconate + NADH + 2 H+ | cytosol | 1.2.1.32, 1.2.1.85 | mit:OCO_14810 | -
2,3-Dihydroxybenzoate carboxy-lyase | 2,3-Dihydroxybenzoate + H+ → CO2 + Catechol | cytosol | 4.1.1.46 | xyk:GT347_17950 or mkn:MKAN_14915 or psin:CAK95_14285 | -
Catechol:oxygen 2,3-oxidoreductase(decyclizing) | Catechol + O2 → 2-Hydroxymuconic semialdehyde + H+ | cytosol | 1.13.11.2 | svc:STVA_42970 or fam:OYT1_ch0909 or reu:Reut_B5807 or hsn:DV733_07905 | -
2-Hydroxymuconate-Semialdehyde Formylhydrolase | H2O + 2-Hydroxymuconic semialdehyde → Formate + H+ + Oxopent-4-enoate | cytosol | 3.7.1.9 | vma:VAB18032_17465 or fla:SY85_23985 or mid:MIP_01280 | -
4-Carboxymuconolactone carboxy-lyase | 4-Carboxymuconolactone + H+ → CO2 + 3-oxoadipate-enol-lactone | cytosol | 4.1.1.44 | myo:OEM_08070 or mphl:MPHLCCUG_03778 or nbr:O3I_016900 or pfe:PSF113_3452 or bfg:BF638R_2194 or mit:OCO_07700 or mva:Mvan_4316 or srub:C2R22_15045 or mao:MAP4_3260 or sya:A6768_14085 or sphq:BWQ93_11485 or mshg:MSG_03904 or salf:SMD44_06950 | -
4-Carboxymethylbut-3-en-4-olide enol-lactonohydrolase | 3-oxoadipate-enol-lactone + H2O ⇌ 3-Oxoadipate + H+ | cytosol | 3.1.1.24 | salf:SMD44_04810 or rpj:N234_15830 or pdx:Psed_5053 or chrm:FYK34_18825 or mfla:GO485_27250 or aol:S58_52780 or hhy:Halhy_5648 or gta:BCM27_21635 or mmc:Mmcs_5083 or psin:CAK95_27020 or pyg:AWM70_15485 or psec:CCOS191_3920 or aoi:AORI_6018 or ase:ACPL_6319 or salf:SMD44_06950 | -
3-hydroxypimeloyl-CoA:NAD+ oxidoreductase | 3-Hydroxypimelyl-CoA + NAD ⇌ 3-Ketopimelyl-CoA + NADH + H+ | cytosol | 1.1.1.259 | cbw:RR42_s3042 or mia:OCU_08540 | -
dicarboxylate 3oxoacyl-coa thiolase (c7:0) | 3-Ketopimelyl-CoA + CoA ⇌ Glutaryl-CoA + Acetyl-CoA | cytosol | 2.3.1.- | mchi:AN480_10865 or mmal:CKJ54_05750 or mxe:MYXE_09880 or tsv:DSM104635_03035 or mia:OCU_07750 or mcb:Mycch_5590 or mav:MAV_3681 or mit:OCO_40490 or mao:MAP4_3178 | -
rxn03896 | Hexahydrobenzoic acid + ATP + CoA → Cyclohexane-1-carboxyl-CoA + PPi + AMP + H+ | cytosol | 6.2.1.- | sphp:LH20_19430 or mshg:MSG_00228 or mit:OCO_13510 or mmal:CKJ54_09140 or mia:OCU_13230 or rop:ROP_45740 or gor:KTR9_2784 | -
2,3-Dihydroxybenzoate:oxygen 3,4-oxidoreductase (decyclizing) | O2 + 2,3-Dihydroxybenzoate → 3-Carboxy-2-hydroxymuconate semialdehyde + H+ | cytosol | 1.13.11.14 | mit:OCO_14770 | -
pimeloyl-CoA:NAD+ oxidoreductase | Pimeloyl-CoA + NAD ⇌ 6-Carboxyhex-2-enoyl-CoA + NADH + H+ | cytosol | 1.3.1.62 | rme:Rmet_5530 or adn:Alide_3276 or reh:H16_B0372 | -
benzoate 1,2-dioxygenase | NADH + O2 + H+ + Benzoate → cis-1,2-dihydroxybenzoate + NAD | cytosol | 1.14.12.10 | phs:C2L64_45055 or bge:BC1002_5951 or bfw:B5J99_08180 or rhb:NY08_2277 or bbx:BBS798_3915 | -
rxn03898 | NADPH + O2 + H+ + Benzoate → NADP + cis-1,2-dihydroxybenzoate | cytosol | 1.14.12.10 | phs:C2L64_45055 or bge:BC1002_5951 or bfw:B5J99_08180 or rhb:NY08_2277 or bbx:BBS798_3915 | -
Protocatechuate:oxygen 3,4-oxidoreductase (decyclizing) | O2 + Protocatechuate → 3-Carboxy-cis,cis-muconate + 2 H+ | cytosol | 1.13.11.3 | mmal:CKJ54_15605 or mmal:CKJ54_15600 | -
rxn03864 | 2-Hydroxycyclohexane-1-carboxyl-CoA + NAD → 2-Oxocyclohexane-1-carbonyl-CoA + NADH + H+ | cytosol | 1.1.1.- | amyc:CU254_26830 or nsn:EXE58_13740 or mmal:CKJ54_22240 or srn:A4G23_05459 or mshg:MSG_04758 or mche:BB28_06810 or psee:FRP1_16425 or mcht:MCHIJ_13400 or mmal:CKJ54_18025 or myo:OEM_08160 or msal:DSM43276_01244 or sphd:HY78_26210 | -
(S)-3-Hydroxybutanoyl-CoA:NADP+ oxidoreductase | NADPH + H+ + Acetoacetyl-CoA ⇌ NADP + (S)-3-Hydroxybutyryl-CoA | cytosol | 1.1.1.157 | mav:MAV_4681 | -
(S)-5-oxo-2,5-dihydrofuran-2-acetate delta3-delat2-isomerase | (+)-Muconolactone → 3-oxoadipate-enol-lactone | cytosol | 5.3.3.4 | strm:M444_01370 | -
2-Carboxy-2,5-dihydro-5-oxofuran-2-acetate lyase (decyclizing) | 4-Carboxymuconolactone → H+ + 3-Carboxy-cis,cis-muconate | cytosol | 5.5.1.2 | mir:OCQ_34570 | -
2-Hydroxy-4-oxobutane-1,2,4-tricarboxylate 2,3-hydro-lyase | 4-Carboxy-4-hydroxy-2-oxoadipate ⇌ 4-Oxalomesaconate + H2O | cytosol | 4.2.1.83 | sti:Sthe_2849 | -